Proline biosynthesis in Nitrobacter hamburgensis X14

Genome GCF_000013885.1 (Alphaproteobacteria); 3 of 4 orthologous groups present.

- ProB, Glutamate 5-kinase (COG0263; EC 2.7.2.11): NHAM_RS02690 (WP_011509112.1, 379 aa)
  L-glutamate + ATP = L-glutamyl 5-phosphate + ADP
- ProA, Gamma-glutamyl phosphate reductase (COG0014; EC 1.2.1.41): NHAM_RS02700 (WP_011509114.1, 430 aa)
  L-glutamate 5-semialdehyde + phosphate + NADP(+) = L-glutamyl 5-phosphate + NADPH + H(+)
- ProC, Pyrroline-5-carboxylate reductase (COG0345; EC 1.5.1.2): NHAM_RS15935 (WP_011511502.1, 278 aa)
  (1) L-proline + NAD(+) = (S)-1-pyrroline-5-carboxylate + NADH + 2 H(+). (2) L-proline + NADP(+) = (S)-1-pyrroline-5-carboxylate + NADPH + 2 H(+)
Not found in this genome: OCDMu (COG2423)
